A KEGG organism pathway
Organism: Trichosurus vulpecula (common brushtail) (Eukaryotes > Animals > Mammals > other Metatheria)
Derived from the reference map by orthology, which does not show that the pathway is active here.

## Interactions and regulation (reference wiring, genes placed by orthology)
Thromboxane A2 activates TBXA2R.
TBXA2R activates GNA13 and GNAQ.
GNA13 activates ARHGEF1/ARHGEF12.
GNAQ activates PLCB2 group (PLCB2, PLCB1, PLCB4, PLCB3).
PLCB2 group activates D-myo-Inositol 1,4,5-trisphosphate and Diacylglycerol.
D-myo-Inositol 1,4,5-trisphosphate activates ITPR1/ITPR2/ITPR3.
Diacylglycerol activates PRKCZ/PRKCI and RASGRP1/RASGRP2.
RASGRP1/RASGRP2 activates RAP1A/RAP1B/118847569 [RAP1B].
RASGRP1/RASGRP2 indirectly activates PLA2G4E group (PLA2G4E, PLA2G4F, PLA2G4D, PLA2G4A, 118829823 [PLA2G4], 118836273 [PLA2G4], 118838979 [PLA2G4]).
RAP1A/RAP1B/118847569 [RAP1B] activates APBB1IP.
APBB1IP activates TLN2/TLN1.
TLN2/TLN1 activates ITGA2B/ITGB3.
ITGA2B/ITGB3 activates GNA13.
ITGA2B/ITGB3 binds FGA/FGB/FGG.
GNA13 activates SRC.
SRC activates ARHGAP35 by phosphorylation.
SRC activates 118847661 [FCGR2A].
118847661 [FCGR2A] activates SYK.
SYK activates PLCG2.
PLCG2 activates D-myo-Inositol 1,4,5-trisphosphate and Diacylglycerol.
PLA2G4E group activates Arachidonate.
PRKCZ/PRKCI activates RAP1A/RAP1B/118847569 [RAP1B].
F2 activates F2R/F2RL3.
F2R/F2RL3 activates GNA13 and GNAQ.
STIM1 indirectly activates ORAI1.
ROCK1/ROCK2 activates PPP1CB group (PPP1CB, PPP1CA, PPP1CC, PPP1R12A, 118847782 [PPP1C]) by phosphorylation.
PPP1CB group activates 118853830 [MYL12] by dephosphorylation.
ADP activates P2RY1 and P2RY12.
P2RY1 activates GNAQ.
P2RY12 activates GNAI2/GNAI1/GNAI3.
GNAI2/GNAI1/GNAI3 activates PIK3CG/PIK3R5.
GNAI2/GNAI1/GNAI3 inhibits ADCY1 group (ADCY1, ADCY3, ADCY4, ADCY5, ADCY6, ADCY7, ADCY8, ADCY9, 118838251 [ADCY2]).
ADCY1 group activates 3',5'-Cyclic AMP.
3',5'-Cyclic AMP inhibits ITPR1/ITPR2/ITPR3.
3',5'-Cyclic AMP activates PRKACA/PRKACB/118838058 [PKA].
PRKACA/PRKACB/118838058 [PKA] activates VASP by phosphorylation.
VASP activates 118838371 [ACTB_G1].
118838371 [ACTB_G1] activates ITGA2B/ITGB3.
Calcium cation activates MYLK4 group (MYLK4, MYLK, MYLK2, MYLK3) and RASGRP1/RASGRP2.
MYLK4 group activates 118853830 [MYL12] by phosphorylation.
FERMT3 activates ITGA2B/ITGB3.
COL1A1/COL1A2/118838709 [COL3A] activates ITGA2/ITGB1.
ITGA2/ITGB1 activates PIK3CD group (PIK3CD, PIK3CB, PIK3CA, PIK3R2, PIK3R1, 118848204 [PIK3R1_2_3]).
PIK3CD group indirectly activates the complex of LCP2 + BTK + PLCG2 and AKT2/AKT1/AKT3.
AKT2/AKT1/AKT3 activates NOS3 by phosphorylation.
NOS3 activates Nitric oxide.
Nitric oxide activates GUCY1A2 group (GUCY1A2, GUCY1A1, GUCY1B1, 118836689 [GUCY1B]).
GUCY1A2 group activates 3',5'-Cyclic GMP.
3',5'-Cyclic GMP activates PRKG2.
PRKG2 activates MAPK11 group (MAPK11, MAPK12, MAPK14, MAPK13).
MAPK11 group activates MAPK3/MAPK1.
MAPK3/MAPK1 indirectly activates PLA2G4E group.
Prostaglandin I2 activates PTGIR.
PTGIR activates GNAS.
GNAS activates ADCY1 group.
FYN activates FCER1G by phosphorylation.
FCER1G binds SYK.
FCER1G activates PIK3CD group.
LYN activates FCER1G by phosphorylation.
Phosphatidylinositol-3,4,5-trisphosphate activates RASGRP1/RASGRP2 and AKT2/AKT1/AKT3.
ADAMTS13 inhibits VWF.
VWF activates the complex of GP1BA + GP9.
The complex of GP1BA + GP9 binds LYN.
The complex of GP1BA + GP9 activates PIK3CD group.
PTGS1 activates Prostaglandin H2 and Prostaglandin G2.
TBXAS1 activates Thromboxane A2.

## Genes
PTGS1 (118845069): prostaglandin-endoperoxide synthase 1 [K00509; EC 1.14.99.1]
MYLK4 (118833527): myosin-light-chain kinase [K00907; EC 2.7.11.18]
MYLK (118839322): myosin-light-chain kinase [K00907; EC 2.7.11.18]
MYLK2 (118843811): myosin-light-chain kinase [K00907; EC 2.7.11.18]
MYLK3 (118844769): myosin-light-chain kinase [K00907; EC 2.7.11.18]
PIK3CD (118835812): phosphatidylinositol-4,5-bisphosphate 3-kinase catalytic subunit alpha/beta/delta [K00922; EC 2.7.1.153]
PIK3CB (118838362): phosphatidylinositol-4,5-bisphosphate 3-kinase catalytic subunit alpha/beta/delta [K00922; EC 2.7.1.153]
PIK3CA (118845776): phosphatidylinositol-4,5-bisphosphate 3-kinase catalytic subunit alpha/beta/delta [K00922; EC 2.7.1.153]
F2 (118853177): coagulation factor II (thrombin) [K01313; EC 3.4.21.5]
TBXAS1 (118850567): thromboxane-A synthase [K01832; EC 5.3.99.5]
PIK3R2 (118829571): phosphoinositide-3-kinase regulatory subunit alpha/beta/delta [K02649]
118848204: phosphoinositide-3-kinase regulatory subunit alpha/beta/delta [K02649]
PIK3R1 (118852707): phosphoinositide-3-kinase regulatory subunit alpha/beta/delta [K02649]
VWF (118849954): von Willebrand factor [K03900]
FGA (118855471): fibrinogen alpha chain [K03903]
FGB (118853469): fibrinogen beta chain [K03904]
FGG (118853741): fibrinogen gamma chain [K03905]
F2R (118855778): coagulation factor II (thrombin) receptor [K03914]
F2RL3 (118844416): coagulation factor II (thrombin) receptor-like 3 [K04236]
PTGIR (118838517): prostacyclin receptor [K04263]
TBXA2R (118833431): thromboxane A2 receptor [K04264]
P2RY1 (118848171): P2Y purinoceptor 1 [K04270]
P2RY12 (118845346): P2Y purinoceptor 12 [K04298]
118838058: protein kinase A [K04345; EC 2.7.11.11]
PRKACA (118847966): protein kinase A [K04345; EC 2.7.11.11]
PRKACB (118848983): protein kinase A [K04345; EC 2.7.11.11]
RASGRP1 (118859094): RAS guanyl-releasing protein 1 [K04350]
RAP1A (118857384): Ras-related protein Rap-1A [K04353]
MAPK3 (118830980): mitogen-activated protein kinase 1/3 [K04371; EC 2.7.11.24]
MAPK1 (118847476): mitogen-activated protein kinase 1/3 [K04371; EC 2.7.11.24]
MAPK11 (118851558): p38 MAP kinase [K04441; EC 2.7.11.24]
MAPK12 (118851839): p38 MAP kinase [K04441; EC 2.7.11.24]
MAPK14 (118856435): p38 MAP kinase [K04441; EC 2.7.11.24]
MAPK13 (118857305): p38 MAP kinase [K04441; EC 2.7.11.24]
AKT2 (118838525): RAC serine/threonine-protein kinase [K04456; EC 2.7.11.1]
AKT1 (118843286): RAC serine/threonine-protein kinase [K04456; EC 2.7.11.1]
AKT3 (118846414): RAC serine/threonine-protein kinase [K04456; EC 2.7.11.1]
ROCK1 (118847424): Rho-associated protein kinase 1 [K04514; EC 2.7.11.39]
GNAI2 (118831208): guanine nucleotide-binding protein G(i) subunit alpha [K04630]
GNAI1 (118851481): guanine nucleotide-binding protein G(i) subunit alpha [K04630]
GNAI3 (118856281): guanine nucleotide-binding protein G(i) subunit alpha [K04630]
GNAS (118840956): guanine nucleotide-binding protein G(s) subunit alpha [K04632]
GNAQ (118831200): guanine nucleotide-binding protein G(q) subunit alpha [K04634]
GNA13 (118846154): guanine nucleotide-binding protein subunit alpha-13 [K04639]
ITPR1 (118830947): (RefSeq) inositol 1,4,5-trisphosphate receptor type 1 isoform X1 [K04958]
ITPR2 (118849843): inositol 1,4,5-triphosphate receptor type 2 [K04959]
ITPR3 (118856813): (RefSeq) inositol 1,4,5-trisphosphate receptor type 3 [K04960]
118838371: actin, cytoplasmic 2-like [K05692]
FYN (118856312): tyrosine-protein kinase Fyn [K05703; EC 2.7.10.2]
SRC (118841931): tyrosine-protein kinase Src [K05704; EC 2.7.10.2]
ITGB1 (118849907): integrin beta 1 [K05719]
ARHGAP35 (118839513): glucocorticoid receptor DNA-binding factor 1 [K05732]
LYN (118847621): tyrosine-protein kinase Lyn [K05854; EC 2.7.10.2]
SYK (118831727): spleen tyrosine kinase [K05855; EC 2.7.10.2]
PLCB2 (118828622): phosphatidylinositol phospholipase C, beta [K05858; EC 3.1.4.11]
PLCB1 (118841591): phosphatidylinositol phospholipase C, beta [K05858; EC 3.1.4.11]
PLCB4 (118843823): phosphatidylinositol phospholipase C, beta [K05858; EC 3.1.4.11]
PLCB3 (118853803): phosphatidylinositol phospholipase C, beta [K05858; EC 3.1.4.11]
PLCG2 (118843532): phosphatidylinositol phospholipase C, gamma-2 [K05859; EC 3.1.4.11]
PRKCI (118847873): atypical protein kinase C iota type [K06069; EC 2.7.11.13]
COL1A1 (118845976): collagen type I alpha [K06236]
COL1A2 (118850394): collagen type I alpha [K06236]
GP1BA (118858280): platelet glycoprotein Ib alpha chain [K06261]
GP9 (118830606): platelet glycoprotein IX [K06263]
PPP1CB (118841873): (RefSeq) serine/threonine-protein phosphatase PP1-beta catalytic subunit [K06269; EC 3.1.3.16]
118847782: LOW QUALITY PROTEIN: serine/threonine-protein phosphatase PP1-alpha catalytic subunit-like [K06269; EC 3.1.3.16]
PPP1CA (118853840): (RefSeq) serine/threonine-protein phosphatase PP1-alpha catalytic subunit [K06269; EC 3.1.3.16]
PPP1CC (118858749): (RefSeq) serine/threonine-protein phosphatase PP1-gamma catalytic subunit [K06269; EC 3.1.3.16]
PPP1R12A (118849984): (RefSeq) protein phosphatase 1 regulatory subunit 12A isoform X1 [K06270]
TLN2 (118828335): talin [K06271]
TLN1 (118830740): talin [K06271]
VASP (118838449): vasodilator-stimulated phosphoprotein [K06274]
118847661: low affinity immunoglobulin gamma Fc region receptor III-like [K06472]
ITGA2B (118849079): (RefSeq) integrin alpha-IIb [K06476]
ITGA2 (118852212): integrin alpha 2 [K06481]
ITGB3 (118846984): integrin beta 3 [K06493]
LCP2 (118844956): lymphocyte cytosolic protein 2 [K07361]
BTK (118832940): Bruton agammaglobulinemia tyrosine kinase [K07370; EC 2.7.10.2]
ARHGEF12 (118837810): Rho guanine nucleotide exchange factor 12 [K07532]
118847569: Ras-related protein Rap-1B [K07836]
RAP1B (118850626): Ras-related protein Rap-1B [K07836]
FCER1G (118857029): high affinity immunoglobulin epsilon receptor subunit gamma [K07983]
ADCY1 (118831094): adenylate cyclase type 1 [K08041; EC 4.6.1.1]
118838251: adenylate cyclase 2 [K08042; EC 4.6.1.1]
ADCY3 (118841840): adenylate cyclase type 3 [K08043; EC 4.6.1.1]
ADCY4 (118830153): adenylate cyclase type 4 [K08044; EC 4.6.1.1]
ADCY5 (118837516): adenylate cyclase type 5 [K08045; EC 4.6.1.1]
ADCY6 (118850104): adenylate cyclase type 6 isoform X1 [K08046; EC 4.6.1.1]
ADCY7 (118844654): adenylate cyclase type 7 [K08047; EC 4.6.1.1]
ADCY8 (118854947): adenylate cyclase type 8 [K08048; EC 4.6.1.1]
ADCY9 (118830945): adenylate cyclase type 9 isoform X1 [K08049; EC 4.6.1.1]
SNAP23 (118829210): synaptosomal-associated protein 23 [K08508]
VAMP8 (118843529): vesicle-associated membrane protein 8 [K08512]
118848866: vesicle-associated membrane protein 8 [K08512]
ADAMTS13 (118844739): a disintegrin and metalloproteinase with thrombospondin motifs 13 [K08627; EC 3.4.24.87]
GUCY1A2 (118838034): guanylate cyclase soluble subunit alpha-2 [K12318; EC 4.6.1.2]
GUCY1A1 (118852666): guanylate cyclase soluble subunit alpha-1 [K12318; EC 4.6.1.2]
118836689: guanylate cyclase soluble subunit beta [K12319; EC 4.6.1.2]
GUCY1B1 (118854529): guanylate cyclase soluble subunit beta-1 [K12319; EC 4.6.1.2]
ARHGEF1 (118838450): Rho guanine nucleotide exchange factor 1 [K12330]
RASGRP2 (118853027): RAS guanyl-releasing protein 2 [K12361]
118853830: myosin regulatory light chain 12A-like [K12757]
NOS3 (118852152): nitric-oxide synthase, endothelial [K13242; EC 1.14.13.39]
ORAI1 (118833684): calcium release-activated calcium channel protein 1 [K16056]
STIM1 (118837695): stromal interaction molecule 1 [K16059]
PLA2G4E (118829281): cytosolic phospholipase A2 [K16342; EC 3.1.1.4]
PLA2G4F (118829366): cytosolic phospholipase A2 [K16342; EC 3.1.1.4]
118829823: cytosolic phospholipase A2 [K16342; EC 3.1.1.4]
PLA2G4D (118829825): cytosolic phospholipase A2 [K16342; EC 3.1.1.4]
118836273: cytosolic phospholipase A2 [K16342; EC 3.1.1.4]
118838979: cytosolic phospholipase A2 [K16342; EC 3.1.1.4]
PLA2G4A (118845388): cytosolic phospholipase A2 [K16342; EC 3.1.1.4]
FERMT3 (118853966): kindlin 3 [K17084]
ROCK2 (118842885): Rho-associated protein kinase 2 [K17388; EC 2.7.11.39]
APBB1IP (118852263): amyloid beta A4 precursor protein-binding family B member 1-interacting protein [K17704]
PRKCZ (118837708): atypical protein kinase C zeta type [K18952; EC 2.7.11.13]
PRKG2 (118854078): cGMP-dependent protein kinase 2 [K19477; EC 2.7.11.12]
118838709: collagen type III alpha [K19720]
PIK3CG (118849662): phosphatidylinositol-4,5-bisphosphate 3-kinase catalytic subunit gamma [K21289; EC 2.7.1.153]
PIK3R5 (118858757): phosphoinositide-3-kinase regulatory subunit 5/6 [K21290]

This pathway is Platelet activation - Trichosurus vulpecula (common brushtail).
KEGG pathway tvp04611
Class: Organismal Systems > Immune system
